Vesicle trafficking > endocytic trafficking > ESCRT-mediated sorting > ESCRT-II complex
Allium sativum, MapMan bin assignment (PLAZA 5.0)

Identifier: 22.4.1.2
Parent bin: Vesicle trafficking > endocytic trafficking > ESCRT-mediated sorting
Child terms with annotated genes: Vesicle trafficking > endocytic trafficking > ESCRT-mediated sorting > ESCRT-II complex > component VPS22 (3); Vesicle trafficking > endocytic trafficking > ESCRT-mediated sorting > ESCRT-II complex > component VPS36 (4)

Vesicle trafficking > endocytic trafficking > ESCRT-mediated sorting > ESCRT-II complex > component VPS22 (3):
Asa3G00448, Asa3G00447, Asa3G01820

Vesicle trafficking > endocytic trafficking > ESCRT-mediated sorting > ESCRT-II complex > component VPS36 (4):
Asa3G01486 Asa3G05048 Asa3G05049 Asa5G02748
